Organism: Oropetium thomaeum
Source: PlantRegMap (part 1 of 5)
Method: promoter scan with the factor's binding motif, no further support

Genes with the motif in their promoter (5028):
Oropetium_20150105_08654, Oropetium_20150105_14243, Oropetium_20150105_02097, Oropetium_20150105_17834, Oropetium_20150105_28077, Oropetium_20150105_27887, Oropetium_20150105_15841, Oropetium_20150105_22858, Oropetium_20150105_17858, Oropetium_20150105_16968, Oropetium_20150105_15934, Oropetium_20150105_14818, Oropetium_20150105_05858, Oropetium_20150105_09779, Oropetium_20150105_07136, Oropetium_20150105_15395, Oropetium_20150105_10225, Oropetium_20150105_13506, Oropetium_20150105_18188, Oropetium_20150105_20397, Oropetium_20150105_23591, Oropetium_20150105_07114, Oropetium_20150105_17826, Oropetium_20150105_02681, Oropetium_20150105_10129,
Oropetium_20150105_19590, Oropetium_20150105_09313, Oropetium_20150105_10101, Oropetium_20150105_22873, Oropetium_20150105_23027, Oropetium_20150105_15886, Oropetium_20150105_16638, Oropetium_20150105_18986, Oropetium_20150105_07046, Oropetium_20150105_11408, Oropetium_20150105_00042, Oropetium_20150105_17243, Oropetium_20150105_06101, Oropetium_20150105_14911, Oropetium_20150105_11427, Oropetium_20150105_13336, Oropetium_20150105_27147, Oropetium_20150105_26711, Oropetium_20150105_11658, Oropetium_20150105_27517, Oropetium_20150105_11104, Oropetium_20150105_14930, Oropetium_20150105_26885, Oropetium_20150105_21918, Oropetium_20150105_09991,
Oropetium_20150105_09218, Oropetium_20150105_03374, Oropetium_20150105_12784, Oropetium_20150105_20002, Oropetium_20150105_01243, Oropetium_20150105_27115, Oropetium_20150105_17633, Oropetium_20150105_13918, Oropetium_20150105_23346, Oropetium_20150105_16351, Oropetium_20150105_02026, Oropetium_20150105_24454, Oropetium_20150105_11255, Oropetium_20150105_11266, Oropetium_20150105_13679, Oropetium_20150105_08160, Oropetium_20150105_18438, Oropetium_20150105_15401, Oropetium_20150105_06511, Oropetium_20150105_21857, Oropetium_20150105_03357, Oropetium_20150105_01226, Oropetium_20150105_19430, Oropetium_20150105_02314, Oropetium_20150105_08545,
Oropetium_20150105_15297, Oropetium_20150105_11226, Oropetium_20150105_16111, Oropetium_20150105_03234, Oropetium_20150105_11349, Oropetium_20150105_27159, Oropetium_20150105_19608, Oropetium_20150105_23475, Oropetium_20150105_17216, Oropetium_20150105_00401, Oropetium_20150105_02938, Oropetium_20150105_13497, Oropetium_20150105_00291, Oropetium_20150105_06499, Oropetium_20150105_12349, Oropetium_20150105_00786, Oropetium_20150105_16530, Oropetium_20150105_28437, Oropetium_20150105_26047, Oropetium_20150105_05213, Oropetium_20150105_06626, Oropetium_20150105_13424, Oropetium_20150105_03857, Oropetium_20150105_06634, Oropetium_20150105_12284,
Oropetium_20150105_15135, Oropetium_20150105_11525, Oropetium_20150105_24901, Oropetium_20150105_13055, Oropetium_20150105_09593, Oropetium_20150105_10063, Oropetium_20150105_00150, Oropetium_20150105_00429, Oropetium_20150105_15006, Oropetium_20150105_25924, Oropetium_20150105_08530, Oropetium_20150105_23470, Oropetium_20150105_18452, Oropetium_20150105_03351, Oropetium_20150105_13274, Oropetium_20150105_17764, Oropetium_20150105_27133, Oropetium_20150105_07319, Oropetium_20150105_22470, Oropetium_20150105_14289, Oropetium_20150105_05208, Oropetium_20150105_04731, Oropetium_20150105_15914, Oropetium_20150105_20214, Oropetium_20150105_15269,
Oropetium_20150105_01245, Oropetium_20150105_09036, Oropetium_20150105_27510, Oropetium_20150105_00775, Oropetium_20150105_24813, Oropetium_20150105_00791, Oropetium_20150105_14954, Oropetium_20150105_21327, Oropetium_20150105_03229, Oropetium_20150105_21898, Oropetium_20150105_05305, Oropetium_20150105_07974, Oropetium_20150105_19095, Oropetium_20150105_27201, Oropetium_20150105_02332, Oropetium_20150105_18982, Oropetium_20150105_18270, Oropetium_20150105_06680, Oropetium_20150105_07985, Oropetium_20150105_26233, Oropetium_20150105_08404, Oropetium_20150105_00062, Oropetium_20150105_23283, Oropetium_20150105_08790, Oropetium_20150105_11409,
Oropetium_20150105_16161, Oropetium_20150105_16463, Oropetium_20150105_14484, Oropetium_20150105_13910, Oropetium_20150105_07498, Oropetium_20150105_17579, Oropetium_20150105_07959, Oropetium_20150105_09545, Oropetium_20150105_24092, Oropetium_20150105_21980, Oropetium_20150105_22413, Oropetium_20150105_06130, Oropetium_20150105_13949, Oropetium_20150105_11026, Oropetium_20150105_16884, Oropetium_20150105_22715, Oropetium_20150105_25722, Oropetium_20150105_26777, Oropetium_20150105_17516, Oropetium_20150105_21619, Oropetium_20150105_22799, Oropetium_20150105_21536, Oropetium_20150105_10463, Oropetium_20150105_11069, Oropetium_20150105_13005,
Oropetium_20150105_13310, Oropetium_20150105_02444, Oropetium_20150105_26708, Oropetium_20150105_23241, Oropetium_20150105_04505, Oropetium_20150105_04665, Oropetium_20150105_11195, Oropetium_20150105_07755, Oropetium_20150105_16643, Oropetium_20150105_07592, Oropetium_20150105_13543, Oropetium_20150105_20478, Oropetium_20150105_24000, Oropetium_20150105_24171, Oropetium_20150105_10775, Oropetium_20150105_07009, Oropetium_20150105_18373, Oropetium_20150105_17098, Oropetium_20150105_07989, Oropetium_20150105_19839, Oropetium_20150105_20383, Oropetium_20150105_16422, Oropetium_20150105_08578, Oropetium_20150105_22459, Oropetium_20150105_17893,
Oropetium_20150105_27044, Oropetium_20150105_03164, Oropetium_20150105_10906, Oropetium_20150105_20740, Oropetium_20150105_11992, Oropetium_20150105_26641, Oropetium_20150105_15806, Oropetium_20150105_11464, Oropetium_20150105_01158, Oropetium_20150105_06503, Oropetium_20150105_15707, Oropetium_20150105_14671, Oropetium_20150105_27728, Oropetium_20150105_03669, Oropetium_20150105_22895, Oropetium_20150105_15584, Oropetium_20150105_27158, Oropetium_20150105_01022, Oropetium_20150105_05255, Oropetium_20150105_12112, Oropetium_20150105_23991, Oropetium_20150105_08150, Oropetium_20150105_19464, Oropetium_20150105_08334, Oropetium_20150105_08306,
Oropetium_20150105_09843, Oropetium_20150105_25370, Oropetium_20150105_27929, Oropetium_20150105_20792, Oropetium_20150105_26328, Oropetium_20150105_16137, Oropetium_20150105_04525, Oropetium_20150105_14340, Oropetium_20150105_22248, Oropetium_20150105_07077, Oropetium_20150105_13640, Oropetium_20150105_02323, Oropetium_20150105_00143, Oropetium_20150105_15671, Oropetium_20150105_06239, Oropetium_20150105_14307, Oropetium_20150105_00912, Oropetium_20150105_06632, Oropetium_20150105_09814, Oropetium_20150105_27198, Oropetium_20150105_09732, Oropetium_20150105_24806, Oropetium_20150105_22496, Oropetium_20150105_08309, Oropetium_20150105_10274,
Oropetium_20150105_01680, Oropetium_20150105_04685, Oropetium_20150105_01342, Oropetium_20150105_17769, Oropetium_20150105_00631, Oropetium_20150105_07161, Oropetium_20150105_03901, Oropetium_20150105_28335, Oropetium_20150105_03109, Oropetium_20150105_06831, Oropetium_20150105_16550, Oropetium_20150105_26219, Oropetium_20150105_19042, Oropetium_20150105_15174, Oropetium_20150105_06961, Oropetium_20150105_10006, Oropetium_20150105_11932, Oropetium_20150105_12020, Oropetium_20150105_21402, Oropetium_20150105_02728, Oropetium_20150105_09625, Oropetium_20150105_03787, Oropetium_20150105_22188, Oropetium_20150105_18699, Oropetium_20150105_14826,
Oropetium_20150105_24122, Oropetium_20150105_03376, Oropetium_20150105_20046, Oropetium_20150105_23043, Oropetium_20150105_07675, Oropetium_20150105_16208, Oropetium_20150105_24655, Oropetium_20150105_25073, Oropetium_20150105_26412, Oropetium_20150105_15902, Oropetium_20150105_22654, Oropetium_20150105_04285, Oropetium_20150105_18971, Oropetium_20150105_28339, Oropetium_20150105_07007, Oropetium_20150105_20517, Oropetium_20150105_18746, Oropetium_20150105_15334, Oropetium_20150105_01802, Oropetium_20150105_13422, Oropetium_20150105_25356, Oropetium_20150105_09874, Oropetium_20150105_20890, Oropetium_20150105_18462, Oropetium_20150105_15384,
Oropetium_20150105_04912, Oropetium_20150105_09455, Oropetium_20150105_26461, Oropetium_20150105_08529, Oropetium_20150105_08446, Oropetium_20150105_04435, Oropetium_20150105_27594, Oropetium_20150105_24723, Oropetium_20150105_21172, Oropetium_20150105_03123, Oropetium_20150105_14470, Oropetium_20150105_12203, Oropetium_20150105_15921, Oropetium_20150105_01640, Oropetium_20150105_20540, Oropetium_20150105_01056, Oropetium_20150105_25430, Oropetium_20150105_03267, Oropetium_20150105_11597, Oropetium_20150105_02787, Oropetium_20150105_08584, Oropetium_20150105_27943, Oropetium_20150105_17506, Oropetium_20150105_06109, Oropetium_20150105_27466,
Oropetium_20150105_17540, Oropetium_20150105_08550, Oropetium_20150105_03143, Oropetium_20150105_14454, Oropetium_20150105_10028, Oropetium_20150105_21246, Oropetium_20150105_25598, Oropetium_20150105_19224, Oropetium_20150105_09589, Oropetium_20150105_17660, Oropetium_20150105_04955, Oropetium_20150105_21343, Oropetium_20150105_00413, Oropetium_20150105_11628, Oropetium_20150105_05507, Oropetium_20150105_26465, Oropetium_20150105_03882, Oropetium_20150105_23965, Oropetium_20150105_26424, Oropetium_20150105_12926, Oropetium_20150105_10714, Oropetium_20150105_02471, Oropetium_20150105_25401, Oropetium_20150105_16407, Oropetium_20150105_18864,
Oropetium_20150105_05732, Oropetium_20150105_25894, Oropetium_20150105_14035, Oropetium_20150105_08714, Oropetium_20150105_18859, Oropetium_20150105_18411, Oropetium_20150105_06350, Oropetium_20150105_28304, Oropetium_20150105_20133, Oropetium_20150105_26480, Oropetium_20150105_21682, Oropetium_20150105_10471, Oropetium_20150105_19895, Oropetium_20150105_15851, Oropetium_20150105_00507, Oropetium_20150105_07714, Oropetium_20150105_12067, Oropetium_20150105_17519, Oropetium_20150105_02450, Oropetium_20150105_23701, Oropetium_20150105_16676, Oropetium_20150105_26438, Oropetium_20150105_16206, Oropetium_20150105_25134, Oropetium_20150105_22307,
Oropetium_20150105_11970, Oropetium_20150105_02370, Oropetium_20150105_13632, Oropetium_20150105_06575, Oropetium_20150105_14008, Oropetium_20150105_24919, Oropetium_20150105_05923, Oropetium_20150105_08973, Oropetium_20150105_11914, Oropetium_20150105_15819, Oropetium_20150105_13407, Oropetium_20150105_13032, Oropetium_20150105_06058, Oropetium_20150105_07195, Oropetium_20150105_24175, Oropetium_20150105_17110, Oropetium_20150105_16594, Oropetium_20150105_20924, Oropetium_20150105_22729, Oropetium_20150105_21907, Oropetium_20150105_06390, Oropetium_20150105_14645, Oropetium_20150105_12978, Oropetium_20150105_04717, Oropetium_20150105_06009,
Oropetium_20150105_13397, Oropetium_20150105_16840, Oropetium_20150105_07854, Oropetium_20150105_04716, Oropetium_20150105_08652, Oropetium_20150105_20807, Oropetium_20150105_02917, Oropetium_20150105_03107, Oropetium_20150105_18686, Oropetium_20150105_04388, Oropetium_20150105_24777, Oropetium_20150105_26994, Oropetium_20150105_25815, Oropetium_20150105_21753, Oropetium_20150105_20923, Oropetium_20150105_25378, Oropetium_20150105_05868, Oropetium_20150105_18267, Oropetium_20150105_21956, Oropetium_20150105_10578, Oropetium_20150105_07527, Oropetium_20150105_17751, Oropetium_20150105_27290, Oropetium_20150105_05961, Oropetium_20150105_06728,
Oropetium_20150105_15308, Oropetium_20150105_04169, Oropetium_20150105_03717, Oropetium_20150105_08773, Oropetium_20150105_04817, Oropetium_20150105_01650, Oropetium_20150105_27771, Oropetium_20150105_01055, Oropetium_20150105_17774, Oropetium_20150105_14322, Oropetium_20150105_11864, Oropetium_20150105_00684, Oropetium_20150105_03523, Oropetium_20150105_01930, Oropetium_20150105_24733, Oropetium_20150105_14393, Oropetium_20150105_12757, Oropetium_20150105_24760, Oropetium_20150105_15656, Oropetium_20150105_08809, Oropetium_20150105_12408, Oropetium_20150105_12378, Oropetium_20150105_20038, Oropetium_20150105_07465, Oropetium_20150105_13635,
Oropetium_20150105_17041, Oropetium_20150105_00654, Oropetium_20150105_06574, Oropetium_20150105_03991, Oropetium_20150105_00764, Oropetium_20150105_05547, Oropetium_20150105_25571, Oropetium_20150105_12587, Oropetium_20150105_16844, Oropetium_20150105_07852, Oropetium_20150105_23147, Oropetium_20150105_08893, Oropetium_20150105_20523, Oropetium_20150105_09323, Oropetium_20150105_20374, Oropetium_20150105_26026, Oropetium_20150105_24985, Oropetium_20150105_17187, Oropetium_20150105_11220, Oropetium_20150105_05954, Oropetium_20150105_13766, Oropetium_20150105_19962, Oropetium_20150105_19721, Oropetium_20150105_13619, Oropetium_20150105_21854,
Oropetium_20150105_23102, Oropetium_20150105_00422, Oropetium_20150105_03052, Oropetium_20150105_02287, Oropetium_20150105_01604, Oropetium_20150105_02596, Oropetium_20150105_19619, Oropetium_20150105_23596, Oropetium_20150105_19565, Oropetium_20150105_16288, Oropetium_20150105_22906, Oropetium_20150105_19798, Oropetium_20150105_14945, Oropetium_20150105_13612, Oropetium_20150105_19912, Oropetium_20150105_01677, Oropetium_20150105_17707, Oropetium_20150105_18253, Oropetium_20150105_05002, Oropetium_20150105_09981, Oropetium_20150105_23592, Oropetium_20150105_05013, Oropetium_20150105_04333, Oropetium_20150105_11276, Oropetium_20150105_00884,
Oropetium_20150105_10497, Oropetium_20150105_17614, Oropetium_20150105_25607, Oropetium_20150105_15025, Oropetium_20150105_13625, Oropetium_20150105_02299, Oropetium_20150105_13636, Oropetium_20150105_10095, Oropetium_20150105_04201, Oropetium_20150105_22186, Oropetium_20150105_05051, Oropetium_20150105_07307, Oropetium_20150105_06628, Oropetium_20150105_00455, Oropetium_20150105_09001, Oropetium_20150105_25493, Oropetium_20150105_05057, Oropetium_20150105_05796, Oropetium_20150105_23176, Oropetium_20150105_14460, Oropetium_20150105_12753, Oropetium_20150105_08842, Oropetium_20150105_00245, Oropetium_20150105_14260, Oropetium_20150105_19638,
Oropetium_20150105_02305, Oropetium_20150105_21035, Oropetium_20150105_14099, Oropetium_20150105_10480, Oropetium_20150105_01531, Oropetium_20150105_22529, Oropetium_20150105_14197, Oropetium_20150105_26215, Oropetium_20150105_22548, Oropetium_20150105_09202, Oropetium_20150105_27117, Oropetium_20150105_18106, Oropetium_20150105_17862, Oropetium_20150105_17729, Oropetium_20150105_08366, Oropetium_20150105_26675, Oropetium_20150105_23192, Oropetium_20150105_05060, Oropetium_20150105_14344, Oropetium_20150105_05882, Oropetium_20150105_04466, Oropetium_20150105_26408, Oropetium_20150105_26291, Oropetium_20150105_00483, Oropetium_20150105_24156,
Oropetium_20150105_04865, Oropetium_20150105_00616, Oropetium_20150105_21637, Oropetium_20150105_20544, Oropetium_20150105_11065, Oropetium_20150105_12321, Oropetium_20150105_15061, Oropetium_20150105_08193, Oropetium_20150105_21736, Oropetium_20150105_18075, Oropetium_20150105_20608, Oropetium_20150105_05434, Oropetium_20150105_28376, Oropetium_20150105_17393, Oropetium_20150105_10107, Oropetium_20150105_27049, Oropetium_20150105_03397, Oropetium_20150105_05178, Oropetium_20150105_24793, Oropetium_20150105_13980, Oropetium_20150105_03152, Oropetium_20150105_09303, Oropetium_20150105_19392, Oropetium_20150105_09836, Oropetium_20150105_04488,
Oropetium_20150105_16837, Oropetium_20150105_09072, Oropetium_20150105_12157, Oropetium_20150105_10887, Oropetium_20150105_16377, Oropetium_20150105_10328, Oropetium_20150105_22621, Oropetium_20150105_23290, Oropetium_20150105_08406, Oropetium_20150105_15618, Oropetium_20150105_12720, Oropetium_20150105_23159, Oropetium_20150105_26961, Oropetium_20150105_00293, Oropetium_20150105_17015, Oropetium_20150105_19072, Oropetium_20150105_01338, Oropetium_20150105_21032, Oropetium_20150105_14805, Oropetium_20150105_18998, Oropetium_20150105_10505, Oropetium_20150105_22596, Oropetium_20150105_11586, Oropetium_20150105_26869, Oropetium_20150105_23633,
Oropetium_20150105_27471, Oropetium_20150105_20367, Oropetium_20150105_03188, Oropetium_20150105_20398, Oropetium_20150105_24414, Oropetium_20150105_17390, Oropetium_20150105_20012, Oropetium_20150105_04119, Oropetium_20150105_17903, Oropetium_20150105_27690, Oropetium_20150105_28411, Oropetium_20150105_17304, Oropetium_20150105_26226, Oropetium_20150105_21737, Oropetium_20150105_27468, Oropetium_20150105_28386, Oropetium_20150105_09529, Oropetium_20150105_19758, Oropetium_20150105_08756, Oropetium_20150105_27719, Oropetium_20150105_02931, Oropetium_20150105_16814, Oropetium_20150105_26364, Oropetium_20150105_19062, Oropetium_20150105_23743,
Oropetium_20150105_04027, Oropetium_20150105_26747, Oropetium_20150105_13218, Oropetium_20150105_18299, Oropetium_20150105_21594, Oropetium_20150105_17204, Oropetium_20150105_06062, Oropetium_20150105_04819, Oropetium_20150105_18505, Oropetium_20150105_22582, Oropetium_20150105_24618, Oropetium_20150105_24495, Oropetium_20150105_11808, Oropetium_20150105_18171, Oropetium_20150105_24894, Oropetium_20150105_11556, Oropetium_20150105_26419, Oropetium_20150105_14571, Oropetium_20150105_24144, Oropetium_20150105_06172, Oropetium_20150105_16887, Oropetium_20150105_11044, Oropetium_20150105_06535, Oropetium_20150105_28029, Oropetium_20150105_22421,
Oropetium_20150105_00655, Oropetium_20150105_08719, Oropetium_20150105_22641, Oropetium_20150105_06028, Oropetium_20150105_08911, Oropetium_20150105_24520, Oropetium_20150105_13091, Oropetium_20150105_15028, Oropetium_20150105_21470, Oropetium_20150105_18863, Oropetium_20150105_02660, Oropetium_20150105_04347, Oropetium_20150105_04648, Oropetium_20150105_15858, Oropetium_20150105_23755, Oropetium_20150105_14500, Oropetium_20150105_27649, Oropetium_20150105_01602, Oropetium_20150105_12976, Oropetium_20150105_26532, Oropetium_20150105_21315, Oropetium_20150105_19236, Oropetium_20150105_17039, Oropetium_20150105_15260, Oropetium_20150105_19737,
Oropetium_20150105_13649, Oropetium_20150105_27902, Oropetium_20150105_01698, Oropetium_20150105_19679, Oropetium_20150105_21308, Oropetium_20150105_12610, Oropetium_20150105_26105, Oropetium_20150105_19177, Oropetium_20150105_23593, Oropetium_20150105_04975, Oropetium_20150105_26974, Oropetium_20150105_07371, Oropetium_20150105_17576, Oropetium_20150105_25103, Oropetium_20150105_10850, Oropetium_20150105_23364, Oropetium_20150105_03425, Oropetium_20150105_01870, Oropetium_20150105_27204, Oropetium_20150105_17559, Oropetium_20150105_11587, Oropetium_20150105_04592, Oropetium_20150105_10175, Oropetium_20150105_10515, Oropetium_20150105_01202,
Oropetium_20150105_28233, Oropetium_20150105_28042, Oropetium_20150105_14428, Oropetium_20150105_21140, Oropetium_20150105_21424, Oropetium_20150105_22558, Oropetium_20150105_28151, Oropetium_20150105_25776, Oropetium_20150105_00179, Oropetium_20150105_20490, Oropetium_20150105_06520, Oropetium_20150105_19651, Oropetium_20150105_05386, Oropetium_20150105_27512, Oropetium_20150105_23026, Oropetium_20150105_00802, Oropetium_20150105_10975, Oropetium_20150105_27389, Oropetium_20150105_25554, Oropetium_20150105_24969, Oropetium_20150105_26614, Oropetium_20150105_21851, Oropetium_20150105_27458, Oropetium_20150105_06704, Oropetium_20150105_18093,
Oropetium_20150105_11874, Oropetium_20150105_25692, Oropetium_20150105_18441, Oropetium_20150105_01532, Oropetium_20150105_22478, Oropetium_20150105_11810, Oropetium_20150105_24304, Oropetium_20150105_01837, Oropetium_20150105_15560, Oropetium_20150105_22398, Oropetium_20150105_20217, Oropetium_20150105_24931, Oropetium_20150105_17601, Oropetium_20150105_05117, Oropetium_20150105_07825, Oropetium_20150105_04012, Oropetium_20150105_02053, Oropetium_20150105_13709, Oropetium_20150105_05321, Oropetium_20150105_26008, Oropetium_20150105_06004, Oropetium_20150105_04551, Oropetium_20150105_02699, Oropetium_20150105_24672, Oropetium_20150105_01132,
Oropetium_20150105_10473, Oropetium_20150105_03407, Oropetium_20150105_07606, Oropetium_20150105_08333, Oropetium_20150105_21847, Oropetium_20150105_25091, Oropetium_20150105_09786, Oropetium_20150105_04058, Oropetium_20150105_15396, Oropetium_20150105_07674, Oropetium_20150105_00740, Oropetium_20150105_01045, Oropetium_20150105_12111, Oropetium_20150105_03087, Oropetium_20150105_01419, Oropetium_20150105_03219, Oropetium_20150105_01634, Oropetium_20150105_09628, Oropetium_20150105_05845, Oropetium_20150105_06543, Oropetium_20150105_23626, Oropetium_20150105_14045, Oropetium_20150105_03552, Oropetium_20150105_23117, Oropetium_20150105_04866,
Oropetium_20150105_12210, Oropetium_20150105_16605, Oropetium_20150105_10441, Oropetium_20150105_14269, Oropetium_20150105_20465, Oropetium_20150105_02984, Oropetium_20150105_17569, Oropetium_20150105_24452, Oropetium_20150105_14738, Oropetium_20150105_03633, Oropetium_20150105_14176, Oropetium_20150105_09599, Oropetium_20150105_23801, Oropetium_20150105_17952, Oropetium_20150105_20601, Oropetium_20150105_01252, Oropetium_20150105_22162, Oropetium_20150105_26017, Oropetium_20150105_09530, Oropetium_20150105_16223, Oropetium_20150105_10330, Oropetium_20150105_24982, Oropetium_20150105_18989, Oropetium_20150105_16165, Oropetium_20150105_27332,
Oropetium_20150105_11275, Oropetium_20150105_12198, Oropetium_20150105_19765, Oropetium_20150105_01702, Oropetium_20150105_08957, Oropetium_20150105_02302, Oropetium_20150105_02220, Oropetium_20150105_09903, Oropetium_20150105_26969, Oropetium_20150105_22087, Oropetium_20150105_11552, Oropetium_20150105_17058, Oropetium_20150105_00064, Oropetium_20150105_20066, Oropetium_20150105_20931, Oropetium_20150105_14568, Oropetium_20150105_05229, Oropetium_20150105_23774, Oropetium_20150105_27082, Oropetium_20150105_16413, Oropetium_20150105_14212, Oropetium_20150105_17740, Oropetium_20150105_20475, Oropetium_20150105_22757, Oropetium_20150105_04732,
Oropetium_20150105_15307, Oropetium_20150105_21486, Oropetium_20150105_24885, Oropetium_20150105_07996, Oropetium_20150105_19782, Oropetium_20150105_13711, Oropetium_20150105_21710, Oropetium_20150105_23383, Oropetium_20150105_16861, Oropetium_20150105_11880, Oropetium_20150105_25112, Oropetium_20150105_10731, Oropetium_20150105_09243, Oropetium_20150105_04559, Oropetium_20150105_24725, Oropetium_20150105_00400, Oropetium_20150105_09812, Oropetium_20150105_05580, Oropetium_20150105_23984, Oropetium_20150105_26371, Oropetium_20150105_06051, Oropetium_20150105_17924, Oropetium_20150105_17628, Oropetium_20150105_26458, Oropetium_20150105_25055,
Oropetium_20150105_10545, Oropetium_20150105_06840, Oropetium_20150105_26489, Oropetium_20150105_17047, Oropetium_20150105_07665, Oropetium_20150105_18015, Oropetium_20150105_09546, Oropetium_20150105_05435, Oropetium_20150105_16964, Oropetium_20150105_24902, Oropetium_20150105_09532, Oropetium_20150105_25199, Oropetium_20150105_13330, Oropetium_20150105_15163, Oropetium_20150105_20953, Oropetium_20150105_21787, Oropetium_20150105_09121, Oropetium_20150105_18527, Oropetium_20150105_14956, Oropetium_20150105_03620, Oropetium_20150105_07125, Oropetium_20150105_23825, Oropetium_20150105_02189, Oropetium_20150105_09810, Oropetium_20150105_28132,
Oropetium_20150105_20246, Oropetium_20150105_06692, Oropetium_20150105_03050, Oropetium_20150105_02717, Oropetium_20150105_03821, Oropetium_20150105_24548, Oropetium_20150105_19927, Oropetium_20150105_25916, Oropetium_20150105_05536, Oropetium_20150105_11520, Oropetium_20150105_25593, Oropetium_20150105_04543, Oropetium_20150105_25238, Oropetium_20150105_11186, Oropetium_20150105_19126, Oropetium_20150105_24457, Oropetium_20150105_17418, Oropetium_20150105_27972, Oropetium_20150105_18003, Oropetium_20150105_18062, Oropetium_20150105_19175, Oropetium_20150105_27749, Oropetium_20150105_26653, Oropetium_20150105_24038, Oropetium_20150105_27983,
Oropetium_20150105_17510, Oropetium_20150105_13713, Oropetium_20150105_10148, Oropetium_20150105_04120, Oropetium_20150105_21901, Oropetium_20150105_12669, Oropetium_20150105_17649, Oropetium_20150105_05922, Oropetium_20150105_15685, Oropetium_20150105_13505, Oropetium_20150105_14258, Oropetium_20150105_08535, Oropetium_20150105_05143, Oropetium_20150105_03013, Oropetium_20150105_04842, Oropetium_20150105_14775, Oropetium_20150105_22530, Oropetium_20150105_00590, Oropetium_20150105_22089, Oropetium_20150105_03377, Oropetium_20150105_14501, Oropetium_20150105_26336, Oropetium_20150105_12141, Oropetium_20150105_09724, Oropetium_20150105_08695,
Oropetium_20150105_04632, Oropetium_20150105_20778, Oropetium_20150105_20750, Oropetium_20150105_21416, Oropetium_20150105_16186, Oropetium_20150105_23466, Oropetium_20150105_17772, Oropetium_20150105_07250, Oropetium_20150105_08587, Oropetium_20150105_08177, Oropetium_20150105_24384, Oropetium_20150105_10250, Oropetium_20150105_00176, Oropetium_20150105_26795, Oropetium_20150105_05038, Oropetium_20150105_14848, Oropetium_20150105_12174, Oropetium_20150105_03139, Oropetium_20150105_14458, Oropetium_20150105_25578, Oropetium_20150105_25901, Oropetium_20150105_00097, Oropetium_20150105_02271, Oropetium_20150105_13687, Oropetium_20150105_12575,
Oropetium_20150105_10702, Oropetium_20150105_25502, Oropetium_20150105_17129, Oropetium_20150105_12291, Oropetium_20150105_19492, Oropetium_20150105_25048, Oropetium_20150105_25111, Oropetium_20150105_18230, Oropetium_20150105_21599, Oropetium_20150105_06935, Oropetium_20150105_21362, Oropetium_20150105_20977, Oropetium_20150105_13192, Oropetium_20150105_02605, Oropetium_20150105_09283, Oropetium_20150105_04015, Oropetium_20150105_22979, Oropetium_20150105_26110, Oropetium_20150105_27253, Oropetium_20150105_10379, Oropetium_20150105_04074, Oropetium_20150105_14469, Oropetium_20150105_00880, Oropetium_20150105_24407, Oropetium_20150105_23982,
Oropetium_20150105_11920, Oropetium_20150105_16264, Oropetium_20150105_02654, Oropetium_20150105_01249, Oropetium_20150105_18523, Oropetium_20150105_26729, Oropetium_20150105_22330, Oropetium_20150105_09434, Oropetium_20150105_21094, Oropetium_20150105_27698, Oropetium_20150105_19783, Oropetium_20150105_10433, Oropetium_20150105_16201, Oropetium_20150105_12164, Oropetium_20150105_23145, Oropetium_20150105_06250, Oropetium_20150105_03454, Oropetium_20150105_20851, Oropetium_20150105_19160, Oropetium_20150105_10033, Oropetium_20150105_04538, Oropetium_20150105_16160, Oropetium_20150105_17346, Oropetium_20150105_23749, Oropetium_20150105_08712,
Oropetium_20150105_01746, Oropetium_20150105_07645, Oropetium_20150105_24647, Oropetium_20150105_14174, Oropetium_20150105_07494, Oropetium_20150105_22937, Oropetium_20150105_02634, Oropetium_20150105_26554, Oropetium_20150105_17287, Oropetium_20150105_03010, Oropetium_20150105_01333, Oropetium_20150105_26224, Oropetium_20150105_13852, Oropetium_20150105_23296, Oropetium_20150105_15313, Oropetium_20150105_02967, Oropetium_20150105_21709, Oropetium_20150105_15386, Oropetium_20150105_24140, Oropetium_20150105_06931, Oropetium_20150105_23366, Oropetium_20150105_17543, Oropetium_20150105_12131, Oropetium_20150105_13423, Oropetium_20150105_01978

Regulon: Oropetium_20150105_00639 targets
